Path2Models BMID000000141339: Pentose and glucuronate interconversions
Organism: Anolis carolinensis
13 reactions and 15 genes.
The model assigns no subsystems; reactions are grouped by the KEGG pathway of their KEGG reaction, so a group may be only a fragment of its pathway. Arrows are two-way because the pipeline did not curate directions.

reaction | equation | compartment | EC | gene rule | PMID
D-Ribulose-5-phosphate 3-epimerase | D-xylulose 5-phosphate(2-) <-> D-ribulose 5-phosphate(2-) | intracellular | 5.1.3.1 | rpe | -
beta-D-glucuronoside glucuronosohydrolase | acceptor beta-D-glucuronoside + H2O <-> D-glucopyranuronate + a primary alcohol | intracellular | 3.2.1.31 | kl or gusb | -
UDPglucuronate beta-D-glucuronosyltransferase (acceptor-unspecific) | acceptor beta-D-glucuronoside + UDP <-> a primary alcohol + UDP-alpha-D-glucuronate(3-) | intracellular | 2.4.1.17 | LOC100552049 or LOC100560189 | -
UDP-glucose:NAD+ 6-oxidoreductase | H2O + UDP-D-glucose(2-) + 2 NAD(+) <-> 3 H(+) + 2 NADH(2-) + UDP-alpha-D-glucuronate(3-) | intracellular | 1.1.1.22 | ugdh | -
L-Arabitol:NAD+ 1-oxidoreductase | H(+) + NADH(2-) + L-arabinopyranose <-> NAD(+) + L-arabinitol | intracellular | 1.1.1.21 | LOC100564788 | -
L-Arabitol:NADP+ 1-oxidoreductase | H(+) + L-arabinopyranose + NADPH <-> NADP(+) + L-arabinitol | intracellular | 1.1.1.21 | LOC100564788 | -
Xylitol:NADP+ 4-oxidoreductase (L-xylulose-forming) | H(+) + NADPH + L-Xylulose <-> NADP(+) + xylitol | intracellular | 1.1.1.10 | dcxr | -
xylitol:NADP+ oxidoreductase | H(+) + D-xylose + NADPH <-> NADP(+) + xylitol | intracellular | 1.1.1.21, 1.1.1.307 | LOC100564788 | -
D-xylose:NADP+ 1-oxidoreductase | H(+) + D-xylono-1,5-lactone + NADPH <-> D-xylose + NADP(+) | intracellular | 1.1.1.179, 1.1.1.47, 1.3.1.20 | dhdh or LOC100562900 | -
2,5-dioxopentanoate:NADP+ 5-oxidoreductase | H2O + NADP(+) + 2,5-dioxopentanoate <-> 2 H(+) + 2-oxoglutarate + NADPH | intracellular | 1.2.1.-, 1.2.1.26, 1.2.1.3 | aldh2 or LOC100562914 | -
L-Gulonate:NAD+ 3-oxidoreductase | L-gulonate + NAD(+) <-> H(+) + NADH(2-) + 3-dehydro-L-gulonate | intracellular | 1.1.1.45 | cryl1 | -
ATP:D-xylulose 5-phosphotransferase | H(+) + D-xylulose 5-phosphate(2-) + ADP <-> ATP + D-Xylulose | intracellular | 2.7.1.17 | xylb | -
UTP:alpha-D-glucose-1-phosphate uridylyltransferase | H(+) + diphosphate(3-) + UDP-D-glucose(2-) <-> H(+) + UTP (3-) + alpha-D-glucose 1-phosphate(2-) | intracellular | 2.7.7.9 | ugp2 | -